Adenosylcobalamin biosynthesis in Polaromonas vacuolata

Class: Cofactor biosynthesis. Proteins placed by automatic annotation (unreviewed entries).

Sub-pathway: cob(II)yrinate a,c-diamide from precorrin-2 (aerobic route)
Step 1 of 10: precorrin-2 C(20)-methyltransferase (EC 2.1.1.130). Genes: cobI (HC248_02554, A0A6H2HBR3)
  precorrin-2 + S-adenosyl-L-methionine = precorrin-3A + S-adenosyl-L-homocysteine + H(+) [RHEA:16841]

Sub-pathway: adenosylcobalamin from cob(II)yrinate a,c-diamide
Step 2 of 7: corrinoid adenosyltransferase (EC 2.5.1.17). Genes: cobO_2 (HC248_02564, A0A6H2HBS3)
  2 cob(II)yrinate a,c diamide + reduced [electron-transfer flavoprotein] + 2 ATP = 2 adenosylcob(III)yrinate a,c-diamide + 2 triphosphate + oxidized [electron-transfer flavoprotein] + 3 H(+) [RHEA:11528]
  2 cob(II)alamin + reduced [electron-transfer flavoprotein] + 2 ATP = 2 adenosylcob(III)alamin + 2 triphosphate + oxidized [electron-transfer flavoprotein] + 3 H(+) [RHEA:28671]
Step 5 of 7: adenosylcobinamide-phosphate guanylyltransferase (EC 2.7.7.62); adenosylcobinamide kinase (EC 2.7.1.156). Genes: cobP (HC248_01310, A0A6H2H966)
  adenosylcob(III)inamide phosphate + GTP + H(+) = adenosylcob(III)inamide-GDP + diphosphate [RHEA:22712]
  adenosylcob(III)inamide + GTP = adenosylcob(III)inamide phosphate + GDP + H(+) [RHEA:15765]
  adenosylcob(III)inamide + ATP = adenosylcob(III)inamide phosphate + ADP + H(+) [RHEA:15769]
Step 7 of 7: adenosylcobinamide-GDP ribazoletransferase (EC 2.7.8.26). Genes: cobS_1 (HC248_01305, A0A6H2H821)
  alpha-ribazole 5'-phosphate + adenosylcob(III)inamide-GDP = adenosylcob(III)alamin 5'-phosphate + GMP + H(+) [RHEA:23560]
  alpha-ribazole + adenosylcob(III)inamide-GDP = adenosylcob(III)alamin + GMP + H(+) [RHEA:16049]

Not placed at a step:
Other members. Genes: cbiB (HC248_00986, A0A6H2H7Y5), cobM (HC248_02549, A0A6H2HBH0), cobK (HC248_02552, A0A6H2HBH3), cobJ (HC248_02553, A0A6H2HBI1), cobQ (HC248_02566, A0A6H2HBK0), cobL (HC248_02551, A0A6H2HBM7), cobD (HC248_02568, A0A6H2HBV7), cobH (HC248_02555, A0A6H2HCA9)
